A KEGG organism pathway
Organism: Pseudooceanicola algae (Prokaryotes > Bacteria > Alphaproteobacteria > Pseudooceanicola)
The steps and any description are KEGG's general ones. This genome's genes are matched to them by orthology.

[Interactions and regulation (reference wiring, genes placed by orthology)]
  ptsO activates PSAL_022510 [manXa] by phosphorylation.
  PSAL_022510 [manXa] is linked to D-Mannose 6-phosphate (relation type not given).
  D-Mannose is linked to PSAL_022510 [manXa] (relation type not given).
  Nitrogen is linked to ptsN (relation type not given).

[Genes]
  ptsO (PSAL_022500): Phosphocarrier protein NPr [K02784]
  PSAL_022510: hypothetical protein [K02793; EC 2.7.1.191]
  ptsN (PSAL_026530): Nitrogen regulatory protein [K02806; EC 2.7.1.-]
  ptsP (PSAL_001690): Phosphoenolpyruvate-dependent phosphotransferase system [K08484; EC 2.7.3.9]

The pathway described above: Phosphotransferase system (PTS) - Pseudooceanicola algae
KEGG pathway palw02060
Class: Environmental Information Processing > Membrane transport
